One subsystem of Lactobacillus kefiri strain Olga (Tjmoutinho/Lactobacillus), a genome-scale metabolic model of Lentilactobacillus kefiri: 13 reactions and 11 genes.
The model file names no subsystems; reactions are grouped by the subsystem or pathway that their identifiers have in BiGG, VMH, KEGG or MetaCyc, so a group may be only a fragment of its pathway.

1. CDP-3,6-dideoxy-D-glucose 2-epimerase, EC 5.1.3.10
   CDPparatose <-> CDPtyvelose  (cytosol)
   Genes: 33962_._4_._peg_._1254

2. N-Acetyl-D-glucosamine 1-phosphate 1,6-phosphomutase, EC 5.4.2.3
   N-Acetyl-D-glucosamine 6-phosphate <-> N-Acetyl-D-glucosamine1-phosphate  (cytosol)
   Genes: 33962_._4_._peg_._1222

3. UTP:N-acetyl-alpha-D-glucosamine-1-phosphate uridylyltransferase, EC 2.7.7.23
   UTP + N-Acetyl-D-glucosamine1-phosphate <-> PPi + UDP-N-acetylglucosamine  (cytosol)
   Genes: 33962_._4_._peg_._127 and 33962_._4_._peg_._127

4. UDP-N-acetyl-D-glucosamine 2-epimerase, EC 3.2.1.183, 5.1.3.14
   H2O + UDP-N-acetylglucosamine -> UDP + N-Acetyl-D-mannosamine  (cytosol)
   Genes: 33962_._4_._peg_._1254

5. UDP-N-acetyl-D-glucosamine 4-epimerase, EC 5.1.3.2, 5.1.3.7
   UDP-N-acetylglucosamine <-> UDP-N-acetyl-D-galactosamine  (cytosol)
   Genes: 33962_._4_._peg_._59

6. UDP-N-acetyl-D-glucosamine 2-epimerase, EC 5.1.3.14
   UDP-N-acetylglucosamine <-> UDP-N-acetyl-D-mannosamine  (cytosol)
   Genes: 33962_._4_._peg_._1254

7. Phosphoenolpyruvate:UDP-N-acetyl-D-glucosamine 1-carboxyvinyl-transferase, EC 2.5.1.7
   UDP-N-acetylglucosamine + Phosphoenolpyruvate <-> Phosphate + UDP-N-acetylglucosamine enolpyruvate  (cytosol)
   Genes: 33962_._4_._peg_._136 or 33962_._4_._peg_._960

8. UDP-N-acetylmuramate:NADP+ oxidoreductase, EC 1.1.1.158, 1.3.1.98
   NADP + UDP-MurNAc <-> NADPH + H+ + UDP-N-acetylglucosamine enolpyruvate  (cytosol)
   Genes: 33962_._4_._peg_._398

9. N-Acetyl-D-glucosamine-6-phosphate amidohydrolase, EC 3.5.1.25
   H2O + N-Acetyl-D-glucosamine 6-phosphate <-> Acetate + D-Glucosamine phosphate  (cytosol)
   Genes: 33962_._4_._peg_._18

10. D-Glucosamine 1-phosphate 1,6-phosphomutase, EC 5.4.2.10
   D-Glucosamine1-phosphate <-> D-Glucosamine phosphate  (cytosol)
   Genes: 33962_._4_._peg_._392

11. UDP-glucose 4,6-hydro-lyase (UDP-4-dehydro-6-deoxy-D-glucose-forming), EC 4.2.1.76
   UDP-glucose <-> H2O + UDP-4-oxo-6-deoxy-D-glucose  (cytosol)
   Genes: 33962_._4_._peg_._1363

12. Acetyl-CoA:D-glucosamine-1-phosphate N-acetyltransferase, EC 2.3.1.157
   Acetyl-CoA + D-Glucosamine1-phosphate -> CoA + H+ + N-Acetyl-D-glucosamine1-phosphate  (cytosol)
   Genes: 33962_._4_._peg_._127 and 33962_._4_._peg_._127

13. ATP:D-galacturonate 1-phosphotransferase, EC 2.7.1.44
   ATP + D-Galacturonate <-> ADP + H+ + D-Galacturonate 1-phosphate  (cytosol)
   Genes: 33962_._4_._peg_._639

Subsystem: Amino sugar and nucleotide sugar metabolism